Photosynthesis - antenna proteins - Oryza sativa japonica (Japanese rice)
KEGG pathway osa00196
Organism: Oryza sativa japonica (Japanese rice) (Eukaryotes > Plants > Monocots > Grass family)
The steps and any description are KEGG's general ones. This genome's genes are matched to them by orthology.
Class: Metabolism > Energy metabolism

The chlorophyll-binding subunits of photosystems I and II are internal antenna light-harvesting proteins of oxygenic photosynthesis. The antenna proteins that exist in phycobilisomes in cyanobacteria and light-harvesting chlorophyll protein complexes in green plants act as peripheral antenna systems, enabling more efficient absorption of light energy.

Genes
* 4340892: chlorophyll A-b binding protein 1B-21, chloroplastic [K08907]
* 4343709: photosystem I chlorophyll a/b-binding protein 2, chloroplastic [K08908]
* 4347166: photosystem I chlorophyll a/b-binding protein 6, chloroplastic [K08908]
* 4328623: chlorophyll A-b binding protein 8, chloroplastic [K08909]
* 4345663: chlorophyll A-b binding protein P4, chloroplastic [K08910]
* 4330828: photosystem I chlorophyll a/b-binding protein 5, chloroplastic [K08911]
* CAB2R (4324599): chlorophyll A-b binding protein 2, chloroplastic [K08912]
* 4324705: chlorophyll A-b binding protein 2, chloroplastic-like [K08912]
* CAB1R (4346803): chlorophyll A-b binding protein 1, chloroplastic [K08912]
* LHCP (4333359): chlorophyll A-b binding protein, chloroplastic [K08913]
* 4343604: chlorophyll A-b binding protein of LHCII type III, chloroplastic [K08914]
* RCABP69 (4343583): chlorophyll A-b binding protein CP29.1, chloroplastic [K08915]
* 4350176: chlorophyll A-b binding protein CP26, chloroplastic [K08916]
* 4336028: chlorophyll A-b binding protein CP24, chloroplastic [K08917]
* 4346649: chlorophyll A-b binding protein 7, chloroplastic [K14172]

Related pathways
* Photosynthesis

References
* Nield J et al. 3D map of the plant photosystem II supercomplex obtained by cryoelectron microscopy and single particle analysis. Nat Struct Biol 7:44-7 (2000) doi:10.1038/71242
* Sener MK et al. Comparison of the light-harvesting networks of plant and cyanobacterial photosystem I. Biophys J 89:1630-42 (2005) doi:10.1529/biophysj.105.066464
* Ben-Shem A et al. Crystal structure of plant photosystem I. Nature 426:630-5 (2003) doi:10.1038/nature02200
* Jolley C et al. Structure of plant photosystem I revealed by theoretical modeling. J Biol Chem 280:33627-36 (2005) doi:10.1074/jbc.M500937200
* Ihalainen JA et al. Excitation energy trapping in photosystem I complexes depleted in Lhca1 and Lhca4. FEBS Lett 579:4787-91 (2005) doi:10.1016/j.febslet.2005.06.091
* Melkozernov AN et al. Light harvesting in photosystem I supercomplexes. Biochemistry 45:331-45 (2006) doi:10.1021/bi051932o
